Pathway: DNA replication - Pseudomonas rhizophila
KEGG pathway prhz03030
Organism: Pseudomonas rhizophila (Prokaryotes > Bacteria > other Gammaproteobacteria > Pseudomonas)
Derived from the reference map by orthology, which does not show that the pathway is active here.
Class: Genetic Information Processing > Replication and repair

A complex network of interacting proteins and enzymes is required for DNA replication. Generally, DNA replication follows a multistep enzymatic pathway. At the DNA replication fork, a DNA helicase (DnaB or MCM complex) precedes the DNA synthetic machinery and unwinds the duplex parental DNA in cooperation with the SSB or RPA. On the leading strand, replication occurs continuously in a 5 to 3 direction, whereas on the lagging strand, DNA replication occurs discontinuously by synthesis and joining of short Okazaki fragments. In prokaryotes, the leading strand replication apparatus consists of a DNA polymerase (pol III core), a sliding clamp (beta), and a clamp loader (gamma delta complex). The DNA primase (DnaG) is needed to form RNA primers. Normally, during replication of the lagging-strand DNA template, an RNA primer is removed either by an RNase H or by the 5 to 3 exonuclease activity of DNA pol I, and the DNA ligase joins the Okazaki fragments. In eukaryotes, three DNA polymerases (alpha, delta, and epsilon) have been identified. DNA primase forms a permanent complex with DNA polymerase alpha. PCNA and RFC function as a clamp and a clamp loader. FEN 1 and RNase H1 remove the RNA from the Okazaki fragments and DNA ligase I joins the DNA.

Genes:
* CRX69_23445: DNA polymerase III subunit epsilon [K02342; EC 2.7.7.7]
* CRX69_24125: 3'-5' exonuclease [K02342; EC 2.7.7.7]
* CRX69_05810: DNA polymerase III subunit epsilon [K02342; EC 2.7.7.7]
* CRX69_16140: DNA polymerase III subunit epsilon [K02342; EC 2.7.7.7]
* CRX69_03800: DNA polymerase III subunit alpha [K02337; EC 2.7.7.7]
* CRX69_13815: hypothetical protein [K02343; EC 2.7.7.7]
* holB (CRX69_10995): DNA polymerase III subunit delta' [K02341; EC 2.7.7.7]
* CRX69_07620: DNA polymerase III subunit delta [K02340; EC 2.7.7.7]
* CRX69_09360: DNA polymerase III subunit chi [K02339; EC 2.7.7.7]
* CRX69_26340: DNA polymerase III subunit beta [K02338; EC 2.7.7.7]
* CRX69_02245: replicative DNA helicase [K02314; EC 5.6.2.3]
* CRX69_23945: DNA primase [K02316; EC 2.7.7.101]
* CRX69_07105: single-stranded DNA-binding protein [K03111]
* CRX69_16135: ribonuclease HI [K03469; EC 3.1.26.4]
* CRX69_03795: ribonuclease HII [K03470; EC 3.1.26.4]
* CRX69_26495: DNA polymerase I [K02335; EC 2.7.7.7]
* CRX69_24515: NAD-dependent DNA ligase LigB [K01972; EC 6.5.1.2]
* CRX69_13770: NAD-dependent DNA ligase LigA [K01972; EC 6.5.1.2]
